A KEGG organism pathway
Organism: Anaerohalosphaera lusitana (Prokaryotes > Bacteria > Planctomycetota > Anaerohalosphaera)
Genes are placed on KEGG's reference pathway by orthology. The organism may not use every step.

[Reaction sequence 1]
1) UDP-glucose => UDP-glucuronate. UDP-glucose + H2O + 2 NAD+ <=> UDP-glucuronate + 2 NADH + 2 H+ (R00286, EC 1.1.1.22). Catalysed by UDPglucose 6-dehydrogenase: tuaD_1 (STSP2_01495), tuaD_2 (STSP2_03548).
2) UDP-glucuronate <=> UDP-D-galacturonate (R01385, EC 5.1.3.6). Catalysed by UDP-glucuronate 4-epimerase: rfbB_1 (STSP2_01498), strE_2 (STSP2_03547).

[Further reactions]
* L-Xylulose 5-phosphate => L-Ribulose 5-phosphate. L-Ribulose 5-phosphate <=> L-Xylulose 5-phosphate (R03244, EC 5.1.3.22). Catalysed by L-ribulose-5-phosphate 3-epimerase: STSP2_01292, STSP2_02706.

Name of this pathway: Ascorbate and aldarate metabolism - Anaerohalosphaera lusitana
KEGG pathway alus00053
Class: Metabolism > Carbohydrate metabolism

[Modules complete in this genome]
* UDP-GlcA/GalA biosynthesis, UDP-Glc => UDP-GlcA => UDP-GalA (M00999)
